L-cysteine biosynthesis in Oncorhynchus mykiss

Class: Amino-acid biosynthesis. Proteins placed by automatic annotation (unreviewed entries).

Sub-pathway: L-cysteine from L-homocysteine and L-serine
Step 1 of 2: cystathionine beta-synthase (EC 4.2.1.22). Genes: A9Z023, LOC110520495 (A0A8C7LKM4), cbs (A0A8C7LS55), ENSOMYG00000014011.2 (A0A8C7Q050), ENSOMYG00000001715.2 (A0A8K9UAM1)
  L-homocysteine + L-serine = L,L-cystathionine + H2O [RHEA:10112]
Step 2 of 2: cystathionine gamma-lyase (EC 4.4.1.1); homocysteine desulfhydrase (EC 4.4.1.2). Genes: ENSOMYG00000020786.2 (A0A8C7R686)
  L,L-cystathionine + H2O = 2-oxobutanoate + L-cysteine + NH4(+) [RHEA:14005]
  L-homocysteine + H2O = 2-oxobutanoate + hydrogen sulfide + NH4(+) + H(+) [RHEA:14501]
  L-homoserine = 2-oxobutanoate + NH4(+) [RHEA:24923]
  L-cysteine + H2O = hydrogen sulfide + pyruvate + NH4(+) + H(+) [RHEA:24931]
  L-selenocystathionine + H2O = L-selenocysteine + 2-oxobutanoate + NH4(+) [RHEA:31151]
Step 2 of 2: cystathionine gamma-lyase (EC 4.4.1.1); homocysteine desulfhydrase (EC 4.4.1.2). Genes: ENSOMYG00000020786.2 (A0A8C7R6K3)
  L,L-cystathionine + H2O = 2-oxobutanoate + L-cysteine + NH4(+) [RHEA:14005]
  L-homocysteine + H2O = 2-oxobutanoate + hydrogen sulfide + NH4(+) + H(+) [RHEA:14501]
  L-cysteine + H2O = hydrogen sulfide + pyruvate + NH4(+) + H(+) [RHEA:24931]
  L-homoserine = 2-oxobutanoate + NH4(+) [RHEA:24923]
  L-selenocystathionine + H2O = L-selenocysteine + 2-oxobutanoate + NH4(+) [RHEA:31151]
Step 2 of 2: cystathionine gamma-lyase (EC 4.4.1.1); homocysteine desulfhydrase (EC 4.4.1.2). Genes: LOC110524183 (A0A8C7NLM6), ENSOMYG00000020786.2 (A0A8C7R441)
  L,L-cystathionine + H2O = 2-oxobutanoate + L-cysteine + NH4(+) [RHEA:14005]
  L-homoserine = 2-oxobutanoate + NH4(+) [RHEA:24923]
  L-homocysteine + H2O = 2-oxobutanoate + hydrogen sulfide + NH4(+) + H(+) [RHEA:14501]
  L-cysteine + H2O = hydrogen sulfide + pyruvate + NH4(+) + H(+) [RHEA:24931]
  L-selenocystathionine + H2O = L-selenocysteine + 2-oxobutanoate + NH4(+) [RHEA:31151]
Step 2 of 2: cystathionine gamma-lyase (EC 4.4.1.1); homocysteine desulfhydrase (EC 4.4.1.2). Genes: LOC110524183 (A0A8C7NL64), ENSOMYG00000020786.2 (A0A8C7R429)
  L,L-cystathionine + H2O = 2-oxobutanoate + L-cysteine + NH4(+) [RHEA:14005]
  L-homoserine = 2-oxobutanoate + NH4(+) [RHEA:24923]
  L-cysteine + H2O = hydrogen sulfide + pyruvate + NH4(+) + H(+) [RHEA:24931]
  L-homocysteine + H2O = 2-oxobutanoate + hydrogen sulfide + NH4(+) + H(+) [RHEA:14501]
  L-selenocystathionine + H2O = L-selenocysteine + 2-oxobutanoate + NH4(+) [RHEA:31151]
Step 2 of 2: cystathionine gamma-lyase (EC 4.4.1.1); homocysteine desulfhydrase (EC 4.4.1.2). Genes: A9Z022, LOC110524183 (A0A060WCQ1), ENSOMYG00000020786.2 (A0A8C7R5I2)
  L,L-cystathionine + H2O = 2-oxobutanoate + L-cysteine + NH4(+) [RHEA:14005]
  L-cysteine + H2O = hydrogen sulfide + pyruvate + NH4(+) + H(+) [RHEA:24931]
  L-homocysteine + H2O = 2-oxobutanoate + hydrogen sulfide + NH4(+) + H(+) [RHEA:14501]
  L-homoserine = 2-oxobutanoate + NH4(+) [RHEA:24923]
  L-selenocystathionine + H2O = L-selenocysteine + 2-oxobutanoate + NH4(+) [RHEA:31151]
